# Protein biosynthesis > organelle machinery > plastidial ribosome > small ribosomal subunit proteome > component psRPS19

Organism: Panicum hallii
Source: MapMan bin assignment (PLAZA 5.0)

Genes assigned to this bin (1):
- Pahal.9G307400

Identifier: 17.7.2.2.19
Parent bin: Protein biosynthesis > organelle machinery > plastidial ribosome > small ribosomal subunit proteome
